Organism: Candidatus Gullanella endobia, genome GCF_900048035.1 (Gammaproteobacteria); 6 of 11 orthologous groups of one pathway present.

- MurB, UDP-N-acetylmuramate dehydrogenase (COG0812; 1.3.1.98): FVIR_RS01595 (WP_067498111.1, 341 aa)
  UDP-N-acetyl-alpha-D-muramate + NADP(+) = UDP-N-acetyl-3-O-(1-carboxyvinyl)-alpha-D-glucosamine + NADPH + H(+)
- MurC, UDP-N-acetylmuramate-alanine ligase (COG0773; EC 6.3.2.8): FVIR_RS01245 (WP_067497930.1, 456 aa)
  UDP-N-acetyl-alpha-D-muramate + L-alanine + ATP = UDP-N-acetyl-alpha-D-muramoyl-L-alanine + ADP + phosphate + H(+)
- MurE, UDP-N-acetylmuramyl tripeptide synthase (COG0769; EC 6.3.2.13): FVIR_RS02420 (WP_067498530.1, 495 aa)
  UDP-N-acetyl-alpha-D-muramoyl-L-alanyl-D-glutamate + meso-2,6-diaminopimelate + ATP = UDP-N-acetyl-alpha-D-muramoyl-L-alanyl-gamma-D-glutamyl-meso-2,6-diaminopimelate + ADP + phosphate + H(+)
- MurF, UDP-N-acetylmuramyl pentapeptide synthase (COG0770; EC 6.3.2.10): FVIR_RS02415 (WP_067498528.1, 455 aa)
  UDP-N-acetyl-alpha-D-muramoyl-L-alanyl-gamma-D-glutamyl-L-lysine + D-alanyl-D-alanine + ATP = UDP-N-acetyl-alpha-D-muramoyl-L-alanyl-gamma-D-glutamyl-L-lysyl-D-alanyl-D-alanine + ADP + phosphate + H(+)
- Rfe, UDP-N-acetylmuramyl pentapeptide phosphotransferase/UDP-N-acetylglucosamine-1-phosphate transferase (COG0472; EC 2.7.8.13): FVIR_RS02410 (WP_067498525.1, 361 aa)
  UDP-N-acetyl-alpha-D-muramoyl-L-alanyl-gamma-D-glutamyl-L-lysyl-D-alanyl-D-alanine + di-trans,octa-cis-undecaprenyl phosphate = Mur2Ac(oyl-L-Ala-gamma-D-Glu-L-Lys-D-Ala-D-Ala)-di-trans,octa-cis-undecaprenyl diphosphate + UMP
- MurG, UDP-N-acetylglucosamine:LPS N-acetylglucosamine transferase (COG0707; EC 2.4.1.227): FVIR_RS02400 (WP_067498523.1, 355 aa)
  Mur2Ac(oyl-L-Ala-gamma-D-Glu-L-Lys-D-Ala-D-Ala)-di-trans,octa-cis-undecaprenyl diphosphate + UDP-N-acetyl-alpha-D-glucosamine = beta-D-GlcNAc-(1->4)-Mur2Ac(oyl-L-Ala-gamma-D-Glu-L-Lys-D-Ala-D-Ala)-di-trans,octa-cis-undecaprenyl diphosphate + UDP + H(+)
Not found in this genome: MurA (COG0766), MurD (COG0771), MurI (COG0796), DdlA (COG1181), Alr (COG0787)

Pathway or system: Mureine biosynthesis.
